Organism: Faecalibacterium hattorii. Proteins placed by automatic annotation (unreviewed entries).

Sub-pathway: sn-glycerol 3-phosphate from glycerol
Step 1 of 1: glycerol kinase (EC 2.7.1.30). Genes: glpK (C4N23_10635, A0A329U8Q0)
  glycerol + ATP = sn-glycerol 3-phosphate + ADP + H(+) [RHEA:21644]

Pathway: glycerol degradation via glycerol kinase pathway (polyol metabolism) in Faecalibacterium hattorii.
